Evolocumab mechanism to reduce LDL cholesterol
Organism: Rattus norvegicus. WikiPathways WP3408.
This pathway was inferred from Homo sapiens pathway WP3408.gpml (WP3408_r140811) with a 100.0% conversion rate.
Classified as: hepatocyte; altered cholesterol biosynthetic pathway; drug pathway; altered cholesterol transport pathway

Evolocumab (Repatha) is an injectable monoclonal antibody that reduces LDL cholesterol levels. A limited quantity of LDL cholesterol is extracted from circulative blood when PCSK9-bound LDLR is degraded upon internalization in liver cells. Evolocumab competitively binds PCSK9 away from LDLR complexes, which allows LDLR to be recycled, returning to the surface and clearing additional molecules of LDL cholesterol.

How the pathway is wired (the order is not curated; it follows the arrows of the diagram):
1. Evolocumab inhibits Pcsk9
2. LDL-C binds Ldlr
3. Ldlr is converted to Ldlr:LDL-C complex
4. Ldlr:LDL-C complex is converted to LDL-C
5. Ldlr:LDL-C complex is converted to Ldlr
6. LDL-C is converted to degradation
7. Ldlr is converted to Ldlr
8. Pcsk9:Ldlr complex is converted to Ldlr + Pcsk9
9. Pcsk9:Ldlr complex is converted to Pcsk9:Ldlr:LDL-C complex
10. Pcsk9:Ldlr:LDL-C complex is converted to degradation

Members (2): Ldlr, Pcsk9

Compounds: LDL-C (CHEBI:47774), Evolocumab (Wikidata Q15623825)

Diagram labels: LDLR is recycled to cell surface to bind and extract more LDL-C; LDL-C degraded along with LDLR and PCSK9; LDL-C degraded
References:
- Dorey, Emma (2015) PCSK9 inhibitors: the next cholesterol-lowering blockbusters? The Pharmaceutical Journal. DOI 10.1211/PJ.2015.20068181